One subsystem of EMBL GEMs Rheinheimera perlucida DSM 18276, a genome-scale metabolic model of Rheinheimera perlucida DSM 18276: 7 reactions and 10 genes.
The model file names no subsystems; reactions are grouped by the subsystem or pathway that their identifiers have in BiGG, VMH, KEGG or MetaCyc, so a group may be only a fragment of its pathway.

1. Phosphoglycerate dehydrogenase, EC 1.1.1.95
   3-Phospho-D-glycerate + NAD+ → 3-Phosphohydroxypyruvate + H+ + NADH  (cytosol)
   Genes: WP_019675470.1

2. Phosphoserine transaminase, EC 2.6.1.52
   3-Phosphohydroxypyruvate + L-Glutamate → 2-Oxoglutarate + O-Phospho-L-serine  (cytosol)
   Genes: WP_019674259.1

3. Phosphoserine phosphatase (L-serine), EC 3.1.3.3
   H2O + O-Phospho-L-serine → Phosphate + L-Serine  (cytosol)
   Genes: WP_019675349.1 or WP_019676860.1 or WP_026349451.1

4. Glycine hydroxymethyltransferase, reversible, EC 2.1.2.1
   L-Serine + 5,6,7,8-Tetrahydrofolate ⇌ Glycine + H2O + 5,10-Methylenetetrahydrofolate  (cytosol)
   Genes: WP_019674771.1

5. Glycine C-acetyltransferase, EC 2.3.1.37
   Acetyl-CoA + Glycine ⇌ L-2-Amino-3-oxobutanoate + CoA  (cytosol)
   Genes: WP_019675316.1

6. L-serine deaminase, EC 4.3.1.19
   L-Serine → Ammonium + Pyruvate  (cytosol)
   Genes: WP_019676604.1 or WP_019677260.1

7. L-threonine dehydrogenase, EC 1.1.1.103
   NAD+ + L-Threonine → L-2-Amino-3-oxobutanoate + H+ + NADH  (cytosol)
   Genes: WP_019675317.1

Subsystem: Glycine and Serine Metabolism